One subsystem of EMBL GEMs Aestuariivita atlantica 22II S11 z3, a genome-scale metabolic model of Aestuariivita atlantica 22II S11 z3: 4 reactions and 5 genes.
The model file names no subsystems; reactions are grouped by the subsystem or pathway that their identifiers have in BiGG, VMH, KEGG or MetaCyc, so a group may be only a fragment of its pathway.

reaction | equation | compartment | EC | gene rule | PMID
Glycine C acetyltransferase  irreversible | L-2-Amino-3-oxobutanoate + Coenzyme A => Acetyl-CoA + Glycine | cytosol | 2.3.1.37 | WP_050529360.1 | -
HSDx | L-Homoserine + Nicotinamide adenine dinucleotide <=> L-Aspartate 4-semialdehyde + H+ + Nicotinamide adenine dinucleotide - reduced | cytosol | 1.1.1.3 | WP_050532052.1 | -
L-allo-Threonine Aldolase | L-Allo-threonine => Acetaldehyde + Glycine | cytosol | 4.1.2.5 | WP_050528844.1 or WP_050528900.1 or WP_050529652.1 | -
Threonine aldolase | L-Threonine => Acetaldehyde + Glycine | cytosol | 4.1.2.5 | WP_050528844.1 or WP_050528900.1 or WP_050529652.1 | -

Subsystem: Glycine, serine, alanine, and threonine metabolism